Phosphatidylethanolamine biosynthesis in Aspergillus campestris IBT 28561

Class: Phospholipid metabolism. Proteins placed by automatic annotation (unreviewed entries).

Sub-pathway: phosphatidylethanolamine from CDP-diacylglycerol
Step 1 of 2: CDP-diacylglycerol--serine O-phosphatidyltransferase (EC 2.7.8.8). Genes: P168DRAFT_287880 (A0A2I1DBX7)
  a CDP-1,2-diacyl-sn-glycerol + L-serine = a 1,2-diacyl-sn-glycero-3-phospho-L-serine + CMP + H(+) [RHEA:16913]
Step 2 of 2: phosphatidylserine decarboxylase (EC 4.1.1.65). Genes: PSD1 (P168DRAFT_290504, A0A2I1D3J7), PSD2 (P168DRAFT_246979, A0A2I1DF03)
  a 1,2-diacyl-sn-glycero-3-phospho-L-serine + H(+) = a 1,2-diacyl-sn-glycero-3-phosphoethanolamine + CO2 [RHEA:20828]

Not placed at a step:
Other members. Genes: P168DRAFT_256706 (A0A2I1CW48)
